Sulfur metabolism in Kryptolebias marmoratus

Class: Energy metabolism. Proteins placed by automatic annotation (unreviewed entries).

Member: sulfite oxidase (EC 1.8.3.1). Genes: ENSKMAG00000016573.1 (A0A3Q3B0B7)
  sulfite + O2 + H2O = sulfate + H2O2 [RHEA:24600]
